Novobiocin biosynthesis - Sulfonitrofixus jiaomeiensis
KEGG pathway sji00401
Organism: Sulfonitrofixus jiaomeiensis (Prokaryotes > Bacteria > Campylobacterota > Sulfonitrofixus)
Derived from the reference map by orthology, which does not show that the pathway is active here.
Only part of this genome's gene assignments is listed here.
Class: Metabolism > Biosynthesis of other secondary metabolites

Reactions
L-Tyrosine <=> 3-(4-Hydroxyphenyl)pyruvate. L-Tyrosine + 2-Oxoglutarate <=> 3-(4-Hydroxyphenyl)pyruvate + L-Glutamate (R00734, EC 2.6.1.1, 2.6.1.9). Catalysed by aspartate aminotransferase: WCY20_07730; histidinol-phosphate aminotransferase: hisC (WCY20_03010).
